A KEGG organism pathway
Organism: Roseomonas fluvialis (Prokaryotes > Bacteria > Alphaproteobacteria > Roseomonas)
Genes are placed on KEGG's reference pathway by orthology. The organism may not use every step.
Only part of this genome's gene assignments is listed here.

## Reaction sequence 1
(1) (S)-Malate <=> Pyruvate + CO2. (S)-Malate + NADP+ <=> Pyruvate + CO2 + NADPH + H+ (R00216, EC 1.1.1.40). Catalysed by malate dehydrogenase (oxaloacetate-decarboxylating)(NADP+): Rmf_40660, Rmf_51650.
(2) Pyruvate => Phosphoenolpyruvate. ATP + Pyruvate + Orthophosphate <=> AMP + Phosphoenolpyruvate + Diphosphate (R00206, EC 2.7.9.1). Catalysed by pyruvate, orthophosphate dikinase: Rmf_38330.

## Reaction sequence 2 (genes listed for only part of it)
(1) CO2 + D-Ribulose 1,5-bisphosphate => 3-Phospho-D-glycerate. Reaction R00024.
(2) 3-Phospho-D-glycerate => 3-Phospho-D-glyceroyl phosphate. ATP + 3-Phospho-D-glycerate <=> ADP + 3-Phospho-D-glyceroyl phosphate (R01512, EC 2.7.2.3). Catalysed by phosphoglycerate kinase: pgk (Rmf_08460).
(3) 3-Phospho-D-glyceroyl phosphate => D-Glyceraldehyde 3-phosphate. D-Glyceraldehyde 3-phosphate + Orthophosphate + NAD+ <=> 3-Phospho-D-glyceroyl phosphate + NADH + H+ (R01061, EC 1.2.1.12). Catalysed by glyceraldehyde 3-phosphate dehydrogenase (phosphorylating): gapA_1 (Rmf_08530).
(4) D-Glyceraldehyde 3-phosphate <=> Glycerone phosphate (R01015, EC 5.3.1.1). Catalysed by triosephosphate isomerase (TIM): tpiA (Rmf_32340).
(5) D-Glyceraldehyde 3-phosphate + Glycerone phosphate => D-Fructose 1,6-bisphosphate. D-Fructose 1,6-bisphosphate <=> Glycerone phosphate + D-Glyceraldehyde 3-phosphate (R01068, EC 4.1.2.13). Catalysed by fructose-bisphosphate aldolase, class I: Rmf_14000.
(6) D-Fructose 1,6-bisphosphate => D-Fructose 6-phosphate. D-Fructose 1,6-bisphosphate + H2O <=> D-Fructose 6-phosphate + Orthophosphate (R00762, EC 3.1.3.11). Catalysed by fructose-1,6-bisphosphatase II / sedoheptulose-1,7-bisphosphatase: Rmf_22660.
(7) D-Fructose 6-phosphate + D-Glyceraldehyde 3-phosphate <=> D-Erythrose 4-phosphate + D-Xylulose 5-phosphate (R01067, EC 2.2.1.1). Catalysed by transketolase: Rmf_08540.
(8) D-Erythrose 4-phosphate + Glycerone phosphate => Sedoheptulose 1,7-bisphosphate. Sedoheptulose 1,7-bisphosphate <=> Glycerone phosphate + D-Erythrose 4-phosphate (R01829, EC 4.1.2.13). Catalysed by fructose-bisphosphate aldolase, class I: Rmf_14000.
(9) From the product of step 7: D-Erythrose 4-phosphate + D-Fructose 6-phosphate => Sedoheptulose 7-phosphate + D-Glyceraldehyde 3-phosphate. Sedoheptulose 7-phosphate + D-Glyceraldehyde 3-phosphate <=> D-Erythrose 4-phosphate + D-Fructose 6-phosphate (R08575, EC 2.2.1.2). Catalysed by transaldolase: tal (Rmf_08690).
(10) From the product of step 8: Sedoheptulose 1,7-bisphosphate => Sedoheptulose 7-phosphate. Sedoheptulose 1,7-bisphosphate + H2O <=> Sedoheptulose 7-phosphate + Orthophosphate (R01845, EC 3.1.3.11, 3.1.3.37). Catalysed by fructose-1,6-bisphosphatase II / sedoheptulose-1,7-bisphosphatase: Rmf_22660.
(11) Sedoheptulose 7-phosphate + D-Glyceraldehyde 3-phosphate <=> D-Ribose 5-phosphate + D-Xylulose 5-phosphate (R01641, EC 2.2.1.1). Catalysed by transketolase: Rmf_08540.
(12) D-Ribose 5-phosphate <=> D-Ribulose 5-phosphate (R01056, EC 5.3.1.6). Catalysed by ribose 5-phosphate isomerase B: Rmf_19350.
(13) From the product of step 11: D-Xylulose 5-phosphate => D-Ribulose 5-phosphate. D-Ribulose 5-phosphate <=> D-Xylulose 5-phosphate (R01529, EC 5.1.3.1). Catalysed by ribulose-phosphate 3-epimerase: Rmf_49850.
(14) D-Ribulose 5-phosphate => D-Ribulose 1,5-bisphosphate. Reaction R01523.

## Further reactions
- Oxaloacetate => (S)-Malate. (S)-Malate + NAD+ <=> Oxaloacetate + NADH + H+ (R00342, EC 1.1.1.37). Catalysed by malate dehydrogenase: mdh (Rmf_45770).
- Oxaloacetate => Phosphoenolpyruvate. ATP + Oxaloacetate <=> ADP + Phosphoenolpyruvate + CO2 (R00341, EC 4.1.1.49). Catalysed by phosphoenolpyruvate carboxykinase (ATP): pckA (Rmf_05360).

The pathway described above: Carbon fixation in photosynthetic organisms - Roseomonas fluvialis
KEGG pathway rfl00710
Class: Metabolism > Energy metabolism

## Modules complete in this genome
- CAM (Crassulacean acid metabolism), light (M00169)
